Amino acid metabolism

Organism: Oryza rufipogon
Source: Plant Reactome R-ORU-2744343; GO: amino acid metabolic process (GO:0006520)

Inferred computationally, by protein orthology, from the curated rice pathway; names of forms and residue numbers follow that pathway's proteins.

Part of: Metabolism and regulation
Child pathways:
- Citrulline-nitric oxide cycle
- Methionine salvage pathway
- S-adenosyl-L-methionine cycle
- S-methylmethionine cycle
- Amino acid biosynthesis
- Amino acid catabolism

Members (sub-pathways included) (223): ORUFI01G04030, ORUFI01G04060, ORUFI01G06510, ORUFI01G09160, ORUFI01G12110, ORUFI01G12150, ORUFI01G13080, ORUFI01G13090, ORUFI01G13240, ORUFI01G14960, ORUFI01G26780, ORUFI01G27720, ORUFI01G28710, ORUFI01G29710, ORUFI01G30410, ORUFI01G31520, ORUFI01G32270, ORUFI01G34940, ORUFI01G35210, ORUFI01G37790, ORUFI01G42160, ORUFI01G46000, ORUFI01G47310, ORUFI01G49430, ORUFI02G00430, ORUFI02G01960, ORUFI02G02480, ORUFI02G05290, ORUFI02G05570, ORUFI02G05730, ORUFI02G06260, ORUFI02G07460, ORUFI02G10060, ORUFI02G11560, ORUFI02G12050, ORUFI02G13550, ORUFI02G13570, ORUFI02G15460, ORUFI02G15630, ORUFI02G18810, ORUFI02G21290, ORUFI02G21890, ORUFI02G23960, ORUFI02G24450, ORUFI02G25020, ORUFI02G27770, ORUFI02G27870, ORUFI02G28030, ORUFI02G29870, ORUFI02G30120, ORUFI02G31030, ORUFI02G31160, ORUFI02G31240, ORUFI02G31320, ORUFI02G32860, ORUFI02G33310, ORUFI02G33400, ORUFI02G34240, ORUFI02G36510, ORUFI02G37510, ORUFI02G38640, ORUFI03G01100, ORUFI03G01210, ORUFI03G01790, ORUFI03G02460, ORUFI03G02470, ORUFI03G02640, ORUFI03G06090, ORUFI03G06830, ORUFI03G08850, ORUFI03G09030, ORUFI03G09580, ORUFI03G09910, ORUFI03G10540, ORUFI03G11280, ORUFI03G11930, ORUFI03G12540, ORUFI03G13290, ORUFI03G13820, ORUFI03G14190, ORUFI03G14280, ORUFI03G14780, ORUFI03G20630, ORUFI03G22460, ORUFI03G23060, ORUFI03G25820, ORUFI03G27080, ORUFI03G28450, ORUFI03G33070, ORUFI03G33090, ORUFI03G33420, ORUFI03G33590, ORUFI03G34100, ORUFI03G34760, ORUFI03G34850, ORUFI03G35510, ORUFI03G36420, ORUFI03G38100, ORUFI03G38980, ORUFI03G41260, ORUFI03G41420, ORUFI03G42850, ORUFI04G00340, ORUFI04G01920, ORUFI04G06250, ORUFI04G11730, ORUFI04G11750, ORUFI04G12020, ORUFI04G12770, ORUFI04G15450, ORUFI04G16510, ORUFI04G16580, ORUFI04G17510, ORUFI04G18110, ORUFI04G18960, ORUFI04G20250, ORUFI04G21850, ORUFI04G22360, ORUFI04G22460, ORUFI04G23020, ORUFI04G24090, ORUFI04G24310, ORUFI04G26840, ORUFI04G27040, ORUFI04G27490, ORUFI04G28560, ORUFI04G29820, ORUFI04G30700, ORUFI04G31720, ORUFI05G00350, ORUFI05G01920, ORUFI05G02150, ORUFI05G02560, ORUFI05G06670, ORUFI05G12510, ORUFI05G18610, ORUFI05G20150, ORUFI05G21030, ORUFI05G25420, ORUFI05G25600, ORUFI05G26580, ORUFI05G27020, ORUFI05G27290, ORUFI05G28520, ORUFI06G00160, ORUFI06G00790, ORUFI06G02120, ORUFI06G05030, ORUFI06G08290, ORUFI06G10610, ORUFI06G10950, ORUFI06G14500, ORUFI06G14510, ORUFI06G14840, ORUFI06G18950, ORUFI06G23410, ORUFI06G25820, ORUFI06G26530, ORUFI07G03060, ORUFI07G04230, ORUFI07G05050, ORUFI07G05650, ORUFI07G05820, ORUFI07G11180, ORUFI07G13580, ORUFI07G14830, ORUFI07G16470, ORUFI07G20170, ORUFI07G23240, ORUFI07G23710, ORUFI07G25960, ORUFI07G28260, ORUFI07G28380, ORUFI07G28430, ORUFI08G01850, ORUFI08G02500, ORUFI08G05870, ORUFI08G06780, ORUFI08G08800, ORUFI08G12780, ORUFI08G17040, ORUFI08G18110, ORUFI08G19620, ORUFI08G20730, ORUFI08G25620, ORUFI08G26040, ORUFI09G02670, ORUFI09G04790, ORUFI09G06940, ORUFI09G08340, ORUFI09G12570, ORUFI09G19430, ORUFI09G21470, ORUFI10G10970, ORUFI10G15220, ORUFI10G17290, ORUFI10G19020, ORUFI10G19190, ORUFI10G19990, ORUFI10G20070, ORUFI10G20890, ORUFI11G01580, ORUFI11G02570, ORUFI11G06530, ORUFI11G07040, ORUFI11G08410, ORUFI11G09020, ORUFI11G11170, ORUFI11G13340, ORUFI11G17870, ORUFI11G20660, ORUFI11G22960, ORUFI12G02590, ORUFI12G02680, ORUFI12G05710, ORUFI12G06970, ORUFI12G07680, ORUFI12G09870, ORUFI12G11860, ORUFI12G18610, ORUFI12G20390, ORUFI12G20490, ORUFI12G21650